Metabolic network rhea_DROME of Drosophila melanogaster (Fruit fly): one group of reactions.

- L-serine [generic compartment 1] <=> L-serine [generic compartment 2]. Genes: Sfxn2
- phosphate [generic compartment 1] <=> phosphate [generic compartment 2]. Genes: PXo
- H(+) (translocated) [generic compartment 1] + 3-sulfino-L-alanine [generic compartment 2] + L-glutamate [generic compartment 1] <=> H(+) (translocated) [generic compartment 2] + 3-sulfino-L-alanine [generic compartment 1] + L-glutamate [generic compartment 2]. Genes: aralar1
- quinol--cytochrome-c reductase: 2 Fe(II)-[cytochrome c] [generic compartment 1] + a quinone [generic compartment 2] <=> 2 Fe(III)-[cytochrome c] [generic compartment 1] + a quinol [generic compartment 2]. Genes: RFeSP
- a 1,2-diacyl-sn-glycero-3-phosphate [generic compartment 1] <=> a 1,2-diacyl-sn-glycero-3-phosphate [generic compartment 2]. Genes: rdgB
- a 1,2-diacyl-sn-glycero-3-phosphocholine [generic compartment 1] <=> a 1,2-diacyl-sn-glycero-3-phosphocholine [generic compartment 2]. Genes: Mtp
- a 1,2-diacyl-sn-glycero-3-phospho-(1D-myo-inositol) [generic compartment 1] <=> a 1,2-diacyl-sn-glycero-3-phospho-(1D-myo-inositol) [generic compartment 2]. Genes: rdgB
- a 1,2-diacyl-sn-glycero-3-phosphoethanolamine [generic compartment 1] <=> a 1,2-diacyl-sn-glycero-3-phosphoethanolamine [generic compartment 2]. Genes: Mtp
- alpha,alpha-trehalose [generic compartment 1] <=> alpha,alpha-trehalose [generic compartment 2]. Genes: Tret1-1
- H(+) (translocated) [generic compartment 1] + L-cystine [generic compartment 1] <=> H(+) (translocated) [generic compartment 2] + L-cystine [generic compartment 2]. Genes: Ctns
- D-glucose [generic compartment 1] <=> D-glucose [generic compartment 2]. Genes: Tret1-1
- H(+) (translocated) [generic compartment 1] + Na(+) [generic compartment 1] + L-glutamine [generic compartment 2] + L-glutamate [generic compartment 1] <=> H(+) (translocated) [generic compartment 2] + Na(+) [generic compartment 2] + L-glutamine [generic compartment 1] + L-glutamate [generic compartment 2]. Genes: aralar1
- H(+) (translocated) [generic compartment 1] + L-2-aminoadipate [generic compartment 2] + L-glutamate [generic compartment 1] <=> H(+) (translocated) [generic compartment 2] + L-2-aminoadipate [generic compartment 1] + L-glutamate [generic compartment 2]. Genes: aralar1
- H(+) (translocated) [generic compartment 1] + L-aspartate [generic compartment 2] + L-glutamate [generic compartment 1] <=> H(+) (translocated) [generic compartment 2] + L-aspartate [generic compartment 1] + L-glutamate [generic compartment 2]. Genes: aralar1
- nucleoside-diphosphate kinase: ADP [generic compartment 1] + ATP [generic compartment 2] <=> ADP [generic compartment 2] + ATP [generic compartment 1]. Genes: sesB
- Ca(2+) [generic compartment 1] <=> Ca(2+) [generic compartment 2]. Genes: MCU or Orai or RyR
- Ca(2+) [generic compartment 1] + 3 Na(+) [generic compartment 2] <=> Ca(2+) [generic compartment 2] + 3 Na(+) [generic compartment 1]. Genes: Calx
- cholesterol [generic compartment 1] <=> cholesterol [generic compartment 2]. Genes: Npc1b
- chloride [generic compartment 1] <=> chloride [generic compartment 2]. Genes: pHCl-2

Group: transport reactions
